Reactions with no subsystem in Caldicellulosiruptor hydrothermalis (strain DSM 18901 / VKM B-2411 / 108) (part 2 of 4)
Subsystem of Path2Models BMID000000140474, a genome-scale metabolic model of Caldicellulosiruptor hydrothermalis (strain DSM 18901 / VKM B-2411 / 108). It holds 515 reactions and 278 genes.

- beta-D-ribose <=> aldehydo-D-ribose in the intracellular. MNXR24255_i, no gene assigned.
- H(+) + queuine + a guanine34 in tRNA <=> guanine + queuosine at position 34 of a tRNA in the intracellular. MNXR62085_i (EC 2.4.2.29), encoded by MetaCyc_GHA8_2335_MONOMER.
- an epoxyqueuosine34 in tRNA <=> queuosine at position 34 of a tRNA in the intracellular. MNXR49556_i, no gene assigned.
- H(+) + S-adenosyl-L-homocysteine + tacrolimus (anhydrous) <=> 31-O-desmethylFK-506 + S-adenosyl-L-methionine in the intracellular. MNXR63742_i, encoded by MetaCyc_GHA8_1120_MONOMER.
- S-adenosyl-L-methionine + peptidyl-glutamate <=> a protein-L-glutamate--O5-methyl-ester + S-adenosyl-L-homocysteine in the intracellular. MNXR61903_i (EC 2.1.1.80), encoded by MetaCyc_GHA8_1899_MONOMER.
- methanol + peptidyl-glutamate <=> a protein-L-glutamate--O5-methyl-ester + H2O in the intracellular. MNXR62022_i (EC 3.1.1.61), encoded by MetaCyc_GHA8_1931_MONOMER or MetaCyc_GHA8_2382_MONOMER.
- H(+) + S-adenosyl-L-homocysteine + tRNA containing 5-methylaminomethyl-2-thiouridylate <=> S-adenosyl-L-methionine + a tRNA containing 5-aminomethyl-2-thiouridine in the intracellular. S-adenosyl-L-methionine:tRNA 5-methylaminomethyl-2-thiouridine methyltransferase (EC 2.1.1.61), encoded by MetaCyc_GHA8_1064_MONOMER.
- S-adenosyl-L-methionine + an inactive ribonucleoside triphosphate reductase <=> an active ribonucleoside triphosphate reductase + 5'-deoxyadenosine + L-methionine zwitterion in the intracellular. MNXR20781_i (EC 1.97.1.-), encoded by MetaCyc_GHA8_2356_MONOMER.
- H2O + a protein with N-terminal methionine <=> L-methionine zwitterion + a peptide in the intracellular. MNXR61744_i (EC 3.4.11.18), encoded by MetaCyc_GHA8_1048_MONOMER.
- H(+) + 2 L-methionine zwitterion <=> S-methyl-L-methionine zwitterion + homocysteine zwitterion in the intracellular. MNXR2930_i (EC 2.1.1.10), encoded by MetaCyc_GHA8_2359_MONOMER or MetaCyc_GHA8_2360_MONOMER.
- a mitochondrial preprotein including a mitochondrial targeting sequence <=> a processed mitochondrial protein + a peptide in the intracellular. MNXR61811_i (EC 3.4.24.64), encoded by MetaCyc_GHA8_1361_MONOMER.
- protein polypeptide chain <=> a peptide in the intracellular. MNXR61742_i (EC 3.4.11.15, 3.4.11.20, 3.4.11.21, 3.4.11.3, 3.4.11.6, 3.4.18.1, 3.4.21.-, 3.4.21.1, 3.4.21.10, 3.4.21.100, 3.4.21.102, 3.4.21.103, 3.4.21.106, 3.4.21.107, 3.4.21.108, 3.4.21.109, 3.4.21.112, 3.4.21.117, 3.4.21.118, 3.4.21.12, 3.4.21.19, 3.4.21.2, 3.4.21.20, 3.4.21.25, 3.4.21.26, 3.4.21.3, 3.4.21.34, 3.4.21.35, 3.4.21.36, 3.4.21.37, 3.4.21.39, 3.4.21.4, 3.4.21.48, 3.4.21.49, 3.4.21.50, 3.4.21.53, 3.4.21.57, 3.4.21.59, 3.4.21.61, 3.4.21.62, 3.4.21.63, 3.4.21.64, 3.4.21.65, 3.4.21.66, 3.4.21.67, 3.4.21.70, 3.4.21.71, 3.4.21.76, 3.4.21.78, 3.4.21.79, 3.4.21.80, 3.4.21.81, 3.4.21.82, 3.4.21.90, 3.4.21.91, 3.4.21.92, 3.4.21.93, 3.4.21.94, 3.4.21.96, 3.4.21.97, 3.4.21.99, 3.4.22.1, 3.4.22.10, 3.4.22.15, 3.4.22.16, 3.4.22.2, 3.4.22.25, 3.4.22.27, 3.4.22.3, 3.4.22.30, 3.4.22.31, 3.4.22.32, 3.4.22.33, 3.4.22.34, 3.4.22.35, 3.4.22.37, 3.4.22.38, 3.4.22.39, 3.4.22.41, 3.4.22.42, 3.4.22.43, 3.4.22.44, 3.4.22.46, 3.4.22.47, 3.4.22.48, 3.4.22.50, 3.4.22.51, 3.4.22.52, 3.4.22.6, 3.4.22.67, 3.4.22.7, 3.4.22.8, 3.4.23.1, 3.4.23.12, 3.4.23.16, 3.4.23.18, 3.4.23.19, 3.4.23.2, 3.4.23.20, 3.4.23.21, 3.4.23.22, 3.4.23.23, 3.4.23.24, 3.4.23.25, 3.4.23.26, 3.4.23.28, 3.4.23.29, 3.4.23.3, 3.4.23.30, 3.4.23.31, 3.4.23.32, 3.4.23.34, 3.4.23.40, 3.4.23.41, 3.4.23.42, 3.4.23.44, 3.4.23.47, 3.4.23.49, 3.4.23.5, 3.4.24.1, 3.4.24.11, 3.4.24.12, 3.4.24.15, 3.4.24.17, 3.4.24.18, 3.4.24.20, 3.4.24.21, 3.4.24.22, 3.4.24.23, 3.4.24.24, 3.4.24.25, 3.4.24.26, 3.4.24.27, 3.4.24.28, 3.4.24.29, 3.4.24.30, 3.4.24.31, 3.4.24.33, 3.4.24.34, 3.4.24.35, 3.4.24.36, 3.4.24.37, 3.4.24.38, 3.4.24.39, 3.4.24.40, 3.4.24.41, 3.4.24.42, 3.4.24.43, 3.4.24.44, 3.4.24.45, 3.4.24.46, 3.4.24.47, 3.4.24.48, 3.4.24.49, 3.4.24.50, 3.4.24.51, 3.4.24.52, 3.4.24.53, 3.4.24.54, 3.4.24.6, 3.4.24.60, 3.4.24.61, 3.4.24.62, 3.4.24.63, 3.4.24.65, 3.4.24.66, 3.4.24.67, 3.4.24.69, 3.4.24.72, 3.4.24.73, 3.4.24.74, 3.4.24.78, 3.4.24.81, 3.4.24.83, 3.4.24.85, 3.4.25.1, 5.3.4.1), encoded by MetaCyc_GHA8_1326_MONOMER or MetaCyc_GHA8_2013_MONOMER or MetaCyc_GHA8_980_MONOMER or MetaCyc_GHA8_1818_MONOMER or MetaCyc_GHA8_188_MONOMER.
- H2O + a peptide with a leader sequence <=> a leader sequence + a peptide in the intracellular. MNXR61786_i (EC 3.4.21.89), encoded by MetaCyc_GHA8_1144_MONOMER.
- H2O + a O-sialoglycoprotein <=> a peptide in the intracellular. MNXR61809_i (EC 3.4.24.57), encoded by MetaCyc_GHA8_938_MONOMER.
- a cleaved type IV prepillin + a peptide <=> a type IV prepillin in the intracellular. MNXR61801_i (EC 3.4.23.43), encoded by MetaCyc_GHA8_924_MONOMER.
- H2O + peptidoglycan <=> N-acetylmuramate + a peptide in the intracellular. MNXR61806_i (EC 3.4.24.32, 3.5.1.28), encoded by MetaCyc_GHA8_1716_MONOMER.
- S-adenosyl-L-homocysteine + a methylated methyl acceptor <=> S-adenosyl-L-methionine + a demethylated methyl acceptor in the intracellular. MNXR49698_i (EC 2.1.1.-), no gene assigned.
- H(+) + 2 S-adenosyl-L-homocysteine + precorrin-2(7-) <=> 2 S-adenosyl-L-methionine + uroporphyrinogen III(8-) in the intracellular. MNXR5286_i (EC 2.1.1.107), encoded by MetaCyc_GHA8_1588_MONOMER.
- H(+) + NADH(2-) + a [2-oxoglutarate dehydrogenase E2 protein] N6-lipoyl-L-lysine <=> a [2-oxoglutarate dehydrogenase E2 protein] N6-dihydrolipoyl-L-lysine + NAD(+) in the intracellular. MNXR22917_i (EC 1.8.1.4), encoded by MetaCyc_GHA8_2019_MONOMER.
- H(+) + NADH(2-) + an [apo BCAA dehydrogenase E2 protein] N6-lipoyl-L-lysine <=> an [apo BCAA dehydrogenase E2 protein] N6-dihydrolipoyl-L-lysine + NAD(+) in the intracellular. MNXR22918_i (EC 1.8.1.4), encoded by MetaCyc_GHA8_2019_MONOMER.
- H(+) + NADH(2-) + a [lipoyl-carrier protein] N6-lipoyl-L-lysine <=> a [lipoyl-carrier protein] N6-dihydrolipoyl-L-lysine + NAD(+) in the intracellular. MNXR61473_i (EC 1.8.1.4), encoded by MetaCyc_GHA8_2019_MONOMER.
- H(+) + NADH(2-) + lipoamide <=> (R)-dihydrolipoamide + NAD(+) in the intracellular. Dihydrolipoamide:NAD+ oxidoreductase (EC 1.8.1.4), encoded by MetaCyc_GHA8_2019_MONOMER.
- H(+) + NADH(2-) + D-tagaturonate <=> D-altronate + NAD(+) in the intracellular. MNXR4977_i (EC 1.1.1.58), no gene assigned.
- DNA + NAD(+) + (deoxynucleotides)(m) <=> AMP + beta-nicotinamide D-ribonucleotide + (deoxynucleotides)(m) in the intracellular. MNXR61938_i (EC 6.5.1.2), encoded by MetaCyc_GHA8_1167_MONOMER.
- H(+) + NADH(2-) + dipicolinate <=> NAD(+) + (S)-2,3-dihydrodipicolinate in the intracellular. MNXR22664_i, encoded by MetaCyc_GHA8_1798_MONOMER.
- 5 H(+) + NADH(2-) + L-glutamine residue <=> 4 H(+) + an ubiquinol + NAD(+) in the intracellular. MNXR62045_i (EC 1.6.5.3), encoded by MetaCyc_GHA8_1475_MONOMER or MetaCyc_GHA8_1695_MONOMER or MetaCyc_GHA8_1696_MONOMER.
- (S)-dihydroorotate + L-glutamine residue <=> an ubiquinol + orotate in the intracellular. MNXR63948_i (EC 1.3.5.2, 1.3.99.11), encoded by MetaCyc_GHA8_1393_MONOMER.
- L-glutamine residue + sn-glycerol 3-phosphate(2-) <=> an ubiquinol + glycerone phosphate in the intracellular. MNXR63900_i (EC 1.1.5.3), no gene assigned.
- nitrite + H2O + L-glutamine residue <=> an ubiquinol + nitrate in the intracellular. MNXR63940_i (EC 1.7.99.4), encoded by MetaCyc_GHA8_1554_MONOMER.
- 2 H(+) + NADH(2-) + urate <=> 9H-xanthine + H2O + NAD(+) in the intracellular. MNXR26379_i (EC 1.17.1.4), no gene assigned.
- H(+) + NADH(2-) + 3-dehydro-2-deoxy-D-gluconate <=> 2-deoxy-D-gluconate + NAD(+) in the intracellular. R04049 (EC 1.1.1.125), encoded by MetaCyc_GHA8_137_MONOMER.
- H(+) + NADH(2-) + a trans-octadec-2-enoyl-[acp] <=> a stearoyl-[acp] + NAD(+) in the intracellular. MNXR23934_i (EC 1.3.1.9), no gene assigned.
- H(+) + NADH(2-) + 2-oxoglutarate <=> (R)-2-hydroxyglutarate + NAD(+) in the intracellular. MNXR583_i (EC 1.1.1.-), no gene assigned.
- 3 H(+) + acetate + 2-Hydroxyglutaryl-CoA <=> 4 H(+) + acetyl-CoA(4-) + (R)-2-hydroxyglutarate in the intracellular. MNXR58194_i (EC 2.8.3.12), no gene assigned.
- CoA + acetoacetyl-CoA <=> 2 acetyl-CoA(4-) in the intracellular. MNXR61851_i (EC 2.3.1.9), no gene assigned.
- acetoacetate + L-3-aminobutanoyl-CoA(3-) <=> acetyl-CoA(4-) + (5S)-5-amino-3-oxohexanoic acid zwitterion in the intracellular. MNXR20687_i, no gene assigned.
- CoA + a ribosomal protein-N-acetyl-L-alanine <=> acetyl-CoA(4-) + a ribosomal protein-L-alanine in the intracellular. MNXR19372_i (EC 2.3.1.128), encoded by MetaCyc_GHA8_2276_MONOMER.
- H(+) + NADH(2-) + keto-D-fructuronate <=> D-mannonate + NAD(+) in the intracellular. MNXR37188_i (EC 1.1.1.57), encoded by MetaCyc_GHA8_1877_MONOMER.
- H(+) + NADH(2-) + a trans hexadecenoyl-[acp] <=> a palmitoyl-[acp] + NAD(+) in the intracellular. MNXR23954_i (EC 1.3.1.9), no gene assigned.
- H2O + a palmitoyl-[acp] <=> H(+) + palmitate + holo-[acyl-carrier protein] in the intracellular. MNXR37887_i (EC 3.1.2.14), no gene assigned.
- a cis-delta19-C38:1-[acp] + a malonyl-[acp] <=> a cis-delta21-3-oxo-C40:1-[acp] + CO(2) + holo-[acyl-carrier protein] in the intracellular. MNXR64018_i (EC 2.3.1.41), encoded by MetaCyc_GHA8_1620_MONOMER.
- CO(2) + a 3-oxo-dodecanoyl-[acp] + holo-[acyl-carrier protein] <=> a decanoyl-[acp] + a malonyl-[acp] in the intracellular. MNXR37883_i (EC 2.3.1.41), encoded by MetaCyc_GHA8_1620_MONOMER.
- H(+) + a decanoyl-[acp] + malonyl-CoA <=> CoA + CO(2) + a 3-oxo-dodecanoyl-[acp] in the intracellular. MNXR63795_i (EC 2.3.1.41), encoded by MetaCyc_GHA8_1620_MONOMER.
- H(+) + NADPH + a 3-oxo-dodecanoyl-[acp] <=> a (R)-3-hydroxydodecanoyl-[acp] + NADP(+) in the intracellular. MNXR23874_i (EC 1.1.1.100), encoded by MetaCyc_GHA8_1622_MONOMER.
- H2O + a trans dodec-2-enoyl-[acp] <=> a (R)-3-hydroxydodecanoyl-[acp] in the intracellular. MNXR23875_i (EC 4.2.1.59), no gene assigned.
- H(+) + a cis-delta17-3-oxo-C36:1-[acp] + NADPH <=> a cis-delta17-3-hydroxyC36:1-[acp] + NADP(+) in the intracellular. MNXR64086_i (EC 1.1.1.100), encoded by MetaCyc_GHA8_1622_MONOMER.
- H(+) + NADPH + 3-oxo-eicosatrienoyl-CoA <=> NADP(+) + 3-hydroxy-eicosatrienoyl-CoA in the intracellular. MNXR62733_i (EC 1.1.1.100), encoded by MetaCyc_GHA8_1622_MONOMER.
- H(+) + NADPH + an acetoacetyl-[acp] <=> NADP(+) + a (R)-3-hydroxybutanoyl-[acp] in the intracellular. MNXR23861_i (EC 1.1.1.100), encoded by MetaCyc_GHA8_1622_MONOMER.
- H2O + a crotonyl-[acp] <=> a (R)-3-hydroxybutanoyl-[acp] in the intracellular. MNXR20006_i (EC 4.2.1.59), no gene assigned.
- H(+) + a cis,cis-delta11,23-3-oxo-C42:2-[acp] + NADPH <=> a cis,cis-delta11,23-3-hydroxyC42:2-[acp] + NADP(+) in the intracellular. MNXR64075_i (EC 1.1.1.100), encoded by MetaCyc_GHA8_1622_MONOMER.
- H(+) + a cis,cis-delta5,17-3-oxo-C36:2-[acp] + NADPH <=> a cis,cis-delta5,17-3-hydroxyC36:2[acp] + NADP(+) in the intracellular. MNXR64058_i (EC 1.1.1.100), encoded by MetaCyc_GHA8_1622_MONOMER.
- H(+) + a cis,cis-delta17,35-3-oxo-C54:2-[acp] + NADPH <=> a cis,cis-delta17,35-3-hydroxyC54:2-[acp] + NADP(+) in the intracellular. MNXR64025_i (EC 1.1.1.100), encoded by MetaCyc_GHA8_1622_MONOMER.
- H(+) + a cis,cis-delta9,21-3-oxo-C40:2-[acp] + NADPH <=> a cis,cis-delta9,21-3-hydroxyC40:2-[acp] + NADP(+) in the intracellular. MNXR64037_i (EC 1.1.1.100), encoded by MetaCyc_GHA8_1622_MONOMER.
- H(+) + NADPH + a 3-oxo-octanoyl-[acp] <=> a (R)-3-hydroxyoctanoyl-[acp] + NADP(+) in the intracellular. MNXR23868_i (EC 1.1.1.100), encoded by MetaCyc_GHA8_1622_MONOMER.
- H2O + a trans oct-2-enoyl-[acp] <=> a (R)-3-hydroxyoctanoyl-[acp] in the intracellular. MNXR20007_i (EC 4.2.1.59), no gene assigned.
- H(+) + a cis,cis-delta13,31-3-oxo-C50:2-[acp] + NADPH <=> a cis,cis-delta13,31-3-hydroxy C50:2-[acp] + NADP(+) in the intracellular. MNXR64011_i (EC 1.1.1.100), encoded by MetaCyc_GHA8_1622_MONOMER.
- H(+) + a 3-oxo-cis-Δ5-dodecenoyl-[acp] + NADPH <=> a 3R-hydroxy cis Δ5-dodecenoyl-[acp] + NADP(+) in the intracellular. MNXR24130_i (EC 1.1.1.100), encoded by MetaCyc_GHA8_1622_MONOMER.
- a trans-Δ3-cis-Δ5-dodecenoyl-[acp] + H2O <=> a 3R-hydroxy cis Δ5-dodecenoyl-[acp] in the intracellular. MNXR24131_i (EC 4.2.1.59), encoded by MetaCyc_GHA8_726_MONOMER.
- H(+) + oxalatosuccinate(3-) + NADPH <=> D-threo-isocitrate(3-) + NADP(+) in the intracellular. MNXR5632_i (EC 1.1.1.-, 1.1.1.42), no gene assigned.
- H2O + cis-aconitate(3-) <=> D-threo-isocitrate(3-) in the intracellular. MNXR444_i (EC 4.2.1.3), encoded by MetaCyc_GHA8_2186_MONOMER.
- citrate <=> D-threo-isocitrate(3-) in the intracellular. RXN-14047, encoded by MetaCyc_GHA8_2186_MONOMER.
- D-threo-isocitrate(3-) + NADP(+) <=> CO(2) + 2-oxoglutarate + NADPH in the intracellular. MNXR3069_i (EC 1.1.1.42), encoded by MetaCyc_GHA8_2185_MONOMER.
- D-threo-isocitrate(3-) + NAD(+) <=> NADH(2-) + CO(2) + 2-oxoglutarate in the intracellular. MNXR3068_i (EC 1.1.1.286, 1.1.1.41), encoded by MetaCyc_GHA8_2185_MONOMER.
- H(+) + 2-acetyllactate + an oxidized electron acceptor <=> CO(2) + butane-2,3-dione + AH2 in the intracellular. MNXR63289_i, no gene assigned.
- 2 H(+) + AMP + HSO(3)(-) + an oxidized electron acceptor <=> AH2 + adenosine 5'-phosphosulfate in the intracellular. AMP,sulfite:acceptor oxidoreductase (adenosine-5'-phosphosulfate-forming) (EC 1.8.99.2), encoded by MetaCyc_GHA8_1586_MONOMER.
- pyruvate + AH2 <=> (S)-lactate + an oxidized electron acceptor in the intracellular. MNXR62000_i, encoded by MetaCyc_GHA8_890_MONOMER.
- 2 H(+) + ascorbate + an oxidized electron acceptor <=> AH2 + Ascorbate radical in the intracellular. MNXR62255_i, no gene assigned.
- H2O + carbon monoxide + an oxidized electron acceptor <=> CO(2) + AH2 in the intracellular. MNXR58298_i (EC 1.2.99.2), encoded by MetaCyc_GHA8_246_MONOMER.
- AH2 <=> an oxidized electron acceptor + H2 in the intracellular. hydrogen:(acceptor) oxidoreductase (EC 1.12.1.2, 1.12.2.1, 1.12.99.6), no gene assigned.
- H(+) + NADH(2-) + an oxidized electron acceptor <=> AH2 + NAD(+) in the intracellular. NADH:acceptor oxidoreductase (EC 1.6.99.3, 1.6.99.5), encoded by MetaCyc_GHA8_1472_MONOMER.
- H(+) + NADH(2-) + a trans tetradec-2-enoyl-[acp] <=> a myristoyl-[acp] + NAD(+) in the intracellular. MNXR23953_i (EC 1.3.1.9), no gene assigned.
- CO(2) + a 3-oxo-palmitoyl-[acp] + holo-[acyl-carrier protein] <=> a myristoyl-[acp] + a malonyl-[acp] in the intracellular. MNXR37885_i (EC 2.3.1.41), no gene assigned.
- H(+) + a myristoyl-[acp] + malonyl-CoA <=> CoA + CO(2) + a 3-oxo-palmitoyl-[acp] in the intracellular. MNXR63797_i (EC 2.3.1.41), encoded by MetaCyc_GHA8_1620_MONOMER.
- H(+) + a 2(R)-hydroperoxy fatty acid <=> CO(2) + H2O + fatty aldehyde in the intracellular. MNXR63219_i, no gene assigned.
- H(+) + pyruvate + a [pyruvate dehydrogenase E2 protein] N6-lipoyl-L-lysine <=> CO(2) + a [pyruvate dehydrogenase E2 protein] N6-S-acetyldihydrolipoyl-L-lysine in the intracellular. MNXR24112_i (EC 1.2.4.1), no gene assigned.
- Thiamine diphosphate + a [pyruvate dehydrogenase E2 protein] N6-S-acetyldihydrolipoyl-L-lysine <=> a [pyruvate dehydrogenase E2 protein] N6-lipoyl-L-lysine + 2-Hydroxyethyl-ThPP in the intracellular. MNXR62612_i, no gene assigned.
- pyruvate + 2-Hydroxyethyl-ThPP <=> H(+) + 2-acetyllactate + Thiamine diphosphate in the intracellular. 2-Acetolactate pyruvate-lyase (carboxylating) (EC 2.2.1.6), encoded by Calhy_1989 or Calhy_2167 or Calhy_2168.
- H(+) + AMP + Thiamine diphosphate <=> ATP + thiamine(1+) in the intracellular. MNXR57101_i (EC 2.7.6.2), encoded by MetaCyc_GHA8_965_MONOMER or MetaCyc_GHA8_1460_MONOMER.
- H2O + thiamine(1+) monophosphate(2-) <=> thiamine(1+) + phosphate in the intracellular. MNXR5047_i (EC 3.1.3.2), encoded by MetaCyc_GHA8_1484_MONOMER.
- H(+) + formate <=> CO(2) + H2 in the intracellular. R09094, encoded by MetaCyc_GHA8_1694_MONOMER.
- CO(2) + a 3-oxoacyl-[acp] + holo-[acyl-carrier protein] <=> a malonyl-[acp] + acyl-[acyl-carrier protein] in the intracellular. MNXR61508_i (EC 2.3.1.41), encoded by MetaCyc_GHA8_1620_MONOMER.
- CoA + CO(2) + a 3-oxo-behenoyl-[acp] <=> icosanoyl-CoA(4-) + a malonyl-[acp] in the intracellular. MNXR24531_i (EC 2.3.1.41), encoded by MetaCyc_GHA8_1620_MONOMER.
- CO(2) + a 3-oxo-octanoyl-[acp] + holo-[acyl-carrier protein] <=> a malonyl-[acp] + a hexanoyl-[acp] in the intracellular. MNXR37881_i (EC 2.3.1.41), no gene assigned.
- CO(2) + a 3-oxo-myristoyl-[acp] + holo-[acyl-carrier protein] <=> a dodecanoyl-[acp] + a malonyl-[acp] in the intracellular. MNXR37884_i (EC 2.3.1.41), no gene assigned.
- a cis-docos-3-enoyl-[acp] + a malonyl-[acp] <=> a cis-delta5-3-oxo-C24:1-[acp] + CO(2) + holo-[acyl-carrier protein] in the intracellular. MNXR64038_i (EC 2.3.1.41), no gene assigned.
- a cis-delta13-C32:1-[acp] + a malonyl-[acp] <=> a cis-delta15-3-oxo-C34:1-[acp] + CO(2) + holo-[acyl-carrier protein] in the intracellular. MNXR64047_i (EC 2.3.1.41), no gene assigned.
- H(+) + a cis-delta15-3-oxo-C34:1-[acp] + NADPH <=> a cis-delta15-3-hydroxyC34:1-[acp] + NADP(+) in the intracellular. MNXR64051_i (EC 1.1.1.100), encoded by MetaCyc_GHA8_1622_MONOMER.
- H(+) + a trans-Δ3-cis-Δ5-dodecenoyl-[acp] + NADPH <=> a cis-Δ5-dodecenoyl-[acp] + NADP(+) in the intracellular. MNXR24132_i (EC 1.3.1.10), no gene assigned.
- a 3-oxo-cis-Δ7-tetradecenoyl-[acp] + CO(2) + holo-[acyl-carrier protein] <=> a cis-Δ5-dodecenoyl-[acp] + a malonyl-[acp] in the intracellular. MNXR37315_i (EC 2.3.1.41), encoded by MetaCyc_GHA8_1620_MONOMER.
- a cis-delta11-C30:1-[acp] + a malonyl-[acp] <=> a cis-delta13-3-oxo-C32:1-[acp] + CO(2) + holo-[acyl-carrier protein] in the intracellular. MNXR64034_i (EC 2.3.1.41), no gene assigned.
- H(+) + a cis-delta13-3-oxo-C32:1-[acp] + NADPH <=> a cis-delta13-3-hydroxyC32:1-[acp] + NADP(+) in the intracellular. MNXR64039_i (EC 1.1.1.100), encoded by MetaCyc_GHA8_1622_MONOMER.
- 2 H(+) + riboflavin + NADPH <=> H(+) + reduced riboflavin + NADP(+) in the intracellular. reduced-riboflavin:NADP+ oxidoreductase (EC 1.5.1.30, 1.5.1.41), encoded by MetaCyc_GHA8_208_MONOMER.
- H(+) + NADPH + a 3-oxo-myristoyl-[acp] <=> NADP(+) + an (3R)-3-hydroxymyristoyl-[acp] in the intracellular. MNXR23878_i (EC 1.1.1.100), encoded by MetaCyc_GHA8_1622_MONOMER.
- H2O + a trans tetradec-2-enoyl-[acp] <=> an (3R)-3-hydroxymyristoyl-[acp] in the intracellular. MNXR23879_i (EC 4.2.1.59), no gene assigned.
- H(+) + a cis-delta7-3-oxo-C26:1-[acp] + NADPH <=> a cis-delta7-3-hydroxyC26:1-[acp] + NADP(+) in the intracellular. MNXR64052_i (EC 1.1.1.100), encoded by MetaCyc_GHA8_1622_MONOMER.
- H(+) + a cis,cis-delta9,27-3-oxo-C46:2-[acp] + NADPH <=> a cis,cis-delta9,27-3-hydroxyC46:2-[acp] + NADP(+) in the intracellular. MNXR64073_i (EC 1.1.1.100), encoded by MetaCyc_GHA8_1622_MONOMER.
- H(+) + a cis,cis-delta15,27-3-oxo-C46:2-[acp] + NADPH <=> a cis,cis-delta15,27-3-hydroxyC46:2-[acp] + NADP(+) in the intracellular. MNXR64065_i (EC 1.1.1.100), encoded by MetaCyc_GHA8_1622_MONOMER.
- H(+) + a cis,cis-delta19,37-3-oxo-C56:2-[acp] + NADPH <=> a cis,cis-delta19,37-3-hydroxy-C56:2-[acp] + NADP(+) in the intracellular. MNXR64059_i (EC 1.1.1.100), encoded by MetaCyc_GHA8_1622_MONOMER.
- H(+) + a 3-oxo-petroslinoyl-[acp] + NADPH <=> a (R)-3-hydroxypetroselinoyl-[acp] + NADP(+) in the intracellular. MNXR23888_i (EC 1.1.1.100), encoded by MetaCyc_GHA8_1622_MONOMER.
- a petrosel-2-enoyl-[acp] + H2O <=> a (R)-3-hydroxypetroselinoyl-[acp] in the intracellular. MNXR23889_i (EC 4.2.1.-), no gene assigned.
- H(+) + NADPH + a 3-oxoacyl-[acp] <=> NADP(+) + a (3R)-3-hydroxyacyl-[acyl-carrier protein] in the intracellular. MNXR19616_i (EC 1.1.1.100), encoded by MetaCyc_GHA8_1622_MONOMER.
- H2O + a trans-2-enoyl-[acyl-carrier protein] <=> a (3R)-3-hydroxyacyl-[acyl-carrier protein] in the intracellular. MNXR19611_i (EC 4.2.1.59), encoded by MetaCyc_GHA8_726_MONOMER.
- H(+) + a 3-oxo-glutaryl-[acp] methyl ester + NADPH <=> a 3R-hydroxyglutaryl-[acp] methyl ester + NADP(+) in the intracellular. MNXR21506_i (EC 1.1.1.100), no gene assigned.
- H(+) + NADPH + 3-oxo-docosapentaenoyl-CoA <=> NADP(+) + 3-hydroxy-docosapentaenoyl-CoA in the intracellular. MNXR62989_i (EC 1.1.1.100), encoded by MetaCyc_GHA8_1622_MONOMER.
- H(+) + (S)-2-hydroxy-2-ethyl-3-oxobutanoate + NADPH <=> (2R,3R)-2,3-dihydroxy-3-methylpentanoate + NADP(+) in the intracellular. MNXR3146_i (EC 1.1.1.86), encoded by MetaCyc_GHA8_2221_MONOMER.
- a (1'-hydroxy-3',5'-dioxo-2'-(3''-oxobutanoyl)cyclohexyl)-3,5-dioxohexanethioate-[PKS-acp] + NADPH <=> a (1',5'-dihydroxy-3'-oxo-2'-(3''-oxobutanoyl)cyclohexyl)-3,5-dioxohexanethioate-[PKS-acp] + NADP(+) in the intracellular. MNXR24381_i (EC 1.3.1.-), encoded by MetaCyc_GHA8_674_MONOMER or MetaCyc_GHA8_1559_MONOMER or MetaCyc_GHA8_2248_MONOMER or MetaCyc_GHA8_2299_MONOMER.
- a cis-delta5-C24:1-[acp] + a malonyl-[acp] <=> a cis-delta7-3-oxo-C26:1-[acp] + CO(2) + holo-[acyl-carrier protein] in the intracellular. MNXR64045_i (EC 2.3.1.41), no gene assigned.
- a cis-delta11-3-oxo-C30:1-[acp] + CO(2) + holo-[acyl-carrier protein] <=> a cis-delta9-C28:1-[acp] + a malonyl-[acp] in the intracellular. MNXR64020_i (EC 2.3.1.41), no gene assigned.
- a cis-delta17-C36:1-[acp] + a malonyl-[acp] <=> a cis-delta19-3-oxo-C38:1-[acp] + CO(2) + holo-[acyl-carrier protein] in the intracellular. MNXR64009_i (EC 2.3.1.41), no gene assigned.
- a cis-delta15-C34:1-[acp] + a malonyl-[acp] <=> a cis-delta17-3-oxo-C36:1-[acp] + CO(2) + holo-[acyl-carrier protein] in the intracellular. MNXR64084_i (EC 2.3.1.41), no gene assigned.
- a 3-oxo-pimelyl-[acp] methyl ester + CO(2) + holo-[acyl-carrier protein] <=> a glutaryl-[acp] methyl ester + a malonyl-[acp] in the intracellular. MNXR37413_i (EC 2.3.1.41), no gene assigned.
- CO(2) + an acetoacetyl-[acp] + holo-[acyl-carrier protein] <=> acetyl-[acyl-carrier protein] + a malonyl-[acp] in the intracellular. MNXR47463_i (EC 2.3.1.41), no gene assigned.
- a cis-Δ3-decenoyl-[acp] + a malonyl-[acp] <=> a 3-oxo-cis-Δ5-dodecenoyl-[acp] + CO(2) + holo-[acyl-carrier protein] in the intracellular. MNXR37931_i, encoded by MetaCyc_GHA8_1620_MONOMER.
- a 3-oxo-petroslinoyl-[acp] + CO(2) + holo-[acyl-carrier protein] <=> a Δ4-hexadecenoyl-[acp] + a malonyl-[acp] in the intracellular. MNXR37790_i, no gene assigned.
- a 3-oxo-cis-vaccenoyl-[acp] + CO(2) + holo-[acyl-carrier protein] <=> a palmitoleoyl-[acp] + a malonyl-[acp] in the intracellular. MNXR36778_i (EC 2.3.1.179), no gene assigned.
- H(+) + a dodecanoyl-[acp] + malonyl-CoA <=> CoA + CO(2) + a 3-oxo-myristoyl-[acp] in the intracellular. MNXR63796_i (EC 2.3.1.41), encoded by MetaCyc_GHA8_1620_MONOMER.
- 2-Hydroxymuconate semialdehyde + CO(2) <=> H(+) + H(+) + 2-hydroxy-5-carboxymuconate-6-semialdehyde in the intracellular. MNXR62231_i, no gene assigned.
- H(+) + 2-hydroxy-5-carboxymuconate-6-semialdehyde <=> 3,4-dihydroxybenzoate + dioxygen in the intracellular. MNXR21085_i, no gene assigned.
- H(+) + 2-iminoacetate + hydrogen peroxide <=> glycine + dioxygen in the intracellular. MNXR22261_i (EC 1.4.3.19), encoded by MetaCyc_GHA8_1822_MONOMER.
- 2 Fe(2+) + 2 dioxygen <=> 2 Fe(3+) + 2 superoxide in the intracellular. MNXR22215_i, no gene assigned.
- H(+) + Fe(2+) + hydrogen peroxide <=> Fe(3+) + H2O + hydroxyl in the intracellular. MNXR62621_i, no gene assigned.
- H(+) + 8-oxo-dGTP <=> dGTP(3-) + hydroxyl in the intracellular. MNXR62372_i, no gene assigned.
- H(+) + 8-oxo-GTP <=> GTP + hydroxyl in the intracellular. MNXR62371_i, no gene assigned.
- H2O + dGTP(3-) + an oxidized flavodoxin <=> a reduced flavodoxin + GTP in the intracellular. MNXR24366_i, no gene assigned.
- H2O + dCTP(3-) + an oxidized flavodoxin <=> a reduced flavodoxin + CTP(3-) in the intracellular. MNXR24363_i, no gene assigned.
- H2O + 2'-deoxyribonucleoside triphosphate + an oxidized flavodoxin <=> a reduced flavodoxin + ribonucleoside triphosphate in the intracellular. MNXR62120_i, encoded by MetaCyc_GHA8_2159_MONOMER.
- H2O + dATP + an oxidized flavodoxin <=> ATP + a reduced flavodoxin in the intracellular. MNXR24365_i, no gene assigned.
- H2O + an oxidized flavodoxin + dUTP(3-) <=> UTP (3-) + a reduced flavodoxin in the intracellular. MNXR24364_i, no gene assigned.
- diphosphate(3-) + RNA <=> RNA + ribonucleoside triphosphate in the intracellular. MNXR14612_i (EC 2.7.7.48, 2.7.7.6), encoded by MetaCyc_GHA8_1055_MONOMER or MetaCyc_GHA8_1929_MONOMER or MetaCyc_GHA8_1930_MONOMER.
- RNA + ribonucleoside diphosphate <=> RNA + phosphate in the intracellular. MNXR17217_i (EC 2.7.7.56, 2.7.7.8), encoded by MetaCyc_GHA8_1723_MONOMER or MetaCyc_GHA8_1895_MONOMER.
- H(+) + a 1,2-diacylglycerol-3-phosphate + CTP(3-) <=> diphosphate(3-) + a CDP-2,3,4-saturated-diacylglycerol in the intracellular. MNXR63932_i (EC 2.7.7.41), encoded by MetaCyc_GHA8_959_MONOMER.
- H(+) + diphosphate(3-) + GTP <=> H(+) + guanosine 3'-diphosphate 5'-triphosphate + H2O in the intracellular. MNXR63945_i (EC 3.1.7.2), encoded by MetaCyc_GHA8_847_MONOMER.
- 2 H(+) + diphosphate(3-) + AMP + a [tRNAIle2]-2-lysidine34 <=> a [tRNAIle2]-cytidine34 + ATP + L-lysinium(1+) in the intracellular. MNXR63196_i (EC 6.3.4.19), encoded by MetaCyc_GHA8_2069_MONOMER.